EMBL GEMs Lawsonia intracellularis PHE MN1 00: Folate Metabolism
Organism: Lawsonia intracellularis PHE MN1 00
7 reactions and 4 genes.
The model file names no subsystems; reactions are grouped by the subsystem or pathway that their identifiers have in BiGG, VMH, KEGG or MetaCyc, so a group may be only a fragment of its pathway.

1. Formate-tetrahydrofolate ligase, EC 6.3.4.3
   ATP + Formate + 5,6,7,8-Tetrahydrofolate → 10-Formyltetrahydrofolate + ADP + Phosphate  (cytosol)
   Genes: WP_011526957.1

2. Methenyltetrahydrofolate cyclohydrolase, EC 3.5.4.9
   H2O + 5,10-Methenyltetrahydrofolate ⇌ 10-Formyltetrahydrofolate + H+  (cytosol)
   Genes: WP_011526957.1 or WP_011526958.1

3. Glycolaldehyde dehydrogenase, EC 1.2.1.21
   Glycolaldehyde + H2O + NAD+ → Glycolate + 2 H+ + NADH  (cytosol)

4. Glycine Cleavage System, EC 2.1.2.10
   Glycine + NAD+ + 5,6,7,8-Tetrahydrofolate → CO2 + 5,10-Methylenetetrahydrofolate + NADH + Ammonium  (cytosol)

5. Methylenetetrahydrofolate dehydrogenase (NADP), EC 1.5.1.5
   5,10-Methylenetetrahydrofolate + NADP+ ⇌ 5,10-Methenyltetrahydrofolate + NADPH  (cytosol)
   Genes: WP_011526957.1 or WP_011526958.1

6. 2-amino-4-hydroxy-6-hydroxymethyldihydropteridine diphosphokinase
   ATP + 2 Amino 4 hydroxy 6 hydroxymethyl 7 8 dihydropteridine → AMP + H+ + 2 Amino 4 hydroxy 6 hydroxymethyl 7 8 dihydropteridine diphosphate  (cytosol)
   Genes: WP_015353706.1

7. Dihydropteroate synthase, EC 2.5.1.15
   4-Aminobenzoate + 2 Amino 4 hydroxy 6 hydroxymethyl 7 8 dihydropteridine diphosphate → Dihydropteroate + Diphosphate  (cytosol)
   Genes: WP_041817066.1